Photosynthesis > calvin cycle > glyceraldehyde 3-phosphate dehydrogenase
Fragaria vesca, MapMan bin assignment (PLAZA 5.0)

Identifier: 1.2.3
Parent bin: Photosynthesis > calvin cycle

Genes assigned to this bin (2):
- FvH4_6g54460
- FvH4_5g25760
